Gut microbiome atlas model msp_0666: One carbon pool by folate
Organism: unclassified Coriobacteriia (metagenomic species pangenome msp_0666)
10 reactions.
The model file names no subsystems; reactions are grouped by the subsystem or pathway that their identifiers have in BiGG, VMH, KEGG or MetaCyc, so a group may be only a fragment of its pathway.

reaction | equation | compartment | EC | gene rule | PMID
5,10-methylenetetrahydrofolate:NADP+ oxidoreductase | NADP + 5-10-Methylenetetrahydrofolate <-> NADPH + 5-10-Methenyltetrahydrofolate | cytosol | 1.5.1.5 | - | -
5,10-Methenyltetrahydrofolate 5-hydrolase(decyclizing) | H2O + 5-10-Methenyltetrahydrofolate <-> H+ + 10-Formyltetrahydrofolate | cytosol | 3.5.4.9, 6.3.4.3 | - | -
10-Formyltetrahydrofolate:L-methionyl-tRNA N-formyltransferase | 10-Formyltetrahydrofolate + L-Methionyl-tRNA -> H+ + Tetrahydrofolate + N-Formylmethionyl-tRNA | cytosol | 2.1.2.9 | - | -
Formate:tetrahydrofolate ligase (ADP-forming) | ATP + Formate + Tetrahydrofolate -> ADP + Phosphate + 10-Formyltetrahydrofolate | cytosol | 3.5.4.9, 6.3.4.3 | - | -
5,6,7,8-Tetrahydrofolate:NAD+ oxidoreductase | 2 NAD + Tetrahydrofolate <-> 2 NADH + 2 H+ + Folate | cytosol | 1.5.1.3 | - | -
rxn03005 | H2O + 5-10-Methenyltetrahydrofolate + GAR -> 2 H+ + Tetrahydrofolate + N-Formyl-GAR | cytosol | 2.1.2.2 | - | -
5-Formyltetrahydrofolate cyclo-ligase (ADP-forming) | ATP + 5-Formyltetrahydrofolate -> ADP + Phosphate + 5-10-Methenyltetrahydrofolate | cytosol | 6.3.3.2 | - | -
5-Formiminotetrahydrofolate ammonia-lyase (cyclizing) | 2 H+ + 5-Formiminotetrahydrofolate -> NH3 + 5-10-Methenyltetrahydrofolate | cytosol | 4.3.1.4 | - | -
5-Formyltetrahydrofolate:L-glutamate N-formiminotransferase | L-Glutamate + 5-Formyltetrahydrofolate -> H+ + Tetrahydrofolate + N-Formyl-L-glutamate | cytosol | 2.1.2.5 | - | -
5-methyltetrahydrofolate:NAD+ oxidoreductase | NADH + H+ + 5-10-Methylenetetrahydrofolate -> NAD + 5-Methyltetrahydrofolate | cytosol | 1.5.1.20 | - | -